Hydrolases: acting on ether bonds (EC 3.3) in the metabolic network seed_Seed177416_3 of Francisella tularensis subsp. tularensis (strain SCHU S4 / Schu 4)

- Isochorismate pyruvate-hydrolase (rxn02177): isochorismate + H2O => (2S,3S)-2,3-dihydroxy-2,3-dihydrobenzoate + pyruvate [cytoplasm]. Genes: peg.1182. EC 3.3.2.1
